Organism: Homo sapiens

Predicted complexes listed under this subunit:
- SLC66A1LP, PIK3R6, [this subunit], ASRGL1 [hu.MAP3]

Subunit: TRIM72